# Valine, leucine and isoleucine biosynthesis - Corynebacterium singulare
KEGG pathway csx00290
Organism: Corynebacterium singulare (Prokaryotes > Bacteria > Actinomycetota > Corynebacterium)
The steps and any description are KEGG's general ones. This genome's genes are matched to them by orthology.
Class: Metabolism > Amino acid metabolism

Valine/isoleucine biosynthesis, pyruvate => valine / 2-oxobutanoate => isoleucine (module M00019, complete in this genome):
1) Pyruvate => (S)-2-Acetolactate. (S)-2-Acetolactate + CO2 <=> 2 Pyruvate (R00226, EC 2.2.1.6). Catalysed by acetolactate synthase I/II/III large subunit: ilvG (CSING_03635), ilvB (CSING_06175); acetolactate synthase I/III small subunit: ilvH (CSING_06180).
2) (S)-2-Acetolactate <=> 3-Hydroxy-3-methyl-2-oxobutanoic acid (R05071, EC 1.1.1.86). Catalysed by ketol-acid reductoisomerase: ilvC (CSING_06185).
3) 3-Hydroxy-3-methyl-2-oxobutanoic acid <=> (R)-2,3-Dihydroxy-3-methylbutanoate. (R)-2,3-Dihydroxy-3-methylbutanoate + NADP+ <=> 3-Hydroxy-3-methyl-2-oxobutanoic acid + NADPH + H+ (R04440, EC 1.1.1.86). Catalysed by ketol-acid reductoisomerase: ilvC.
- Alternative to steps 2-3: (S)-2-Acetolactate => (R)-2,3-Dihydroxy-3-methylbutanoate. (R)-2,3-Dihydroxy-3-methylbutanoate + NADP+ <=> (S)-2-Acetolactate + NADPH + H+ (R04439, EC 1.1.1.86). Catalysed by ketol-acid reductoisomerase: ilvC.
4) (R)-2,3-Dihydroxy-3-methylbutanoate => 3-Methyl-2-oxobutanoic acid. (R)-2,3-Dihydroxy-3-methylbutanoate <=> 3-Methyl-2-oxobutanoic acid + H2O (R04441, EC 4.2.1.9). Catalysed by dihydroxy-acid dehydratase: ilvD (CSING_06165).
5) 3-Methyl-2-oxobutanoic acid => L-Valine. L-Valine + 2-Oxoglutarate <=> 3-Methyl-2-oxobutanoic acid + L-Glutamate (R01214, EC 2.6.1.42). Catalysed by branched-chain amino acid aminotransferase: ilvE (CSING_09255).
6) New starting compound: 2-Oxobutanoate => (S)-2-Aceto-2-hydroxybutanoate. Pyruvate + 2-Oxobutanoate <=> (S)-2-Aceto-2-hydroxybutanoate + CO2 (R08648, EC 2.2.1.6). Catalysed by acetolactate synthase I/II/III large subunit: ilvG, ilvB; acetolactate synthase I/III small subunit: ilvH.
7) (S)-2-Aceto-2-hydroxybutanoate <=> (R)-3-Hydroxy-3-methyl-2-oxopentanoate (R05069, EC 1.1.1.86). Catalysed by ketol-acid reductoisomerase: ilvC.
8) (R)-3-Hydroxy-3-methyl-2-oxopentanoate <=> (R)-2,3-Dihydroxy-3-methylpentanoate. (R)-2,3-Dihydroxy-3-methylpentanoate + NADP+ <=> (R)-3-Hydroxy-3-methyl-2-oxopentanoate + NADPH + H+ (R05068, EC 1.1.1.86). Catalysed by ketol-acid reductoisomerase: ilvC.
9) (R)-2,3-Dihydroxy-3-methylpentanoate => (S)-3-Methyl-2-oxopentanoic acid. (R)-2,3-Dihydroxy-3-methylpentanoate <=> (S)-3-Methyl-2-oxopentanoic acid + H2O (R05070, EC 4.2.1.9). Catalysed by dihydroxy-acid dehydratase: ilvD.
10) (S)-3-Methyl-2-oxopentanoic acid => L-Isoleucine. L-Isoleucine + 2-Oxoglutarate <=> (S)-3-Methyl-2-oxopentanoic acid + L-Glutamate (R02199, EC 2.6.1.42). Catalysed by branched-chain amino acid aminotransferase: ilvE.

Leucine biosynthesis, 2-oxoisovalerate => 2-oxoisocaproate (module M00432, complete in this genome):
1) 3-Methyl-2-oxobutanoic acid + Acetyl-CoA => alpha-Isopropylmalate. alpha-Isopropylmalate + CoA <=> Acetyl-CoA + 3-Methyl-2-oxobutanoic acid + H2O (R01213, EC 2.3.3.13). Catalysed by 2-isopropylmalate synthase: leuA (CSING_00990).
2) alpha-Isopropylmalate <=> (2R,3S)-3-Isopropylmalate. alpha-Isopropylmalate <=> 2-Isopropylmaleate + H2O (R03968, EC 4.2.1.33). Catalysed by 3-isopropylmalate/(R)-2-methylmalate dehydratase large subunit: leuC (CSING_06415); 3-isopropylmalate/(R)-2-methylmalate dehydratase small subunit: leuD (CSING_06420). Then: (2R,3S)-3-Isopropylmalate <=> 2-Isopropylmaleate + H2O (R04001, EC 4.2.1.33). Catalysed by 3-isopropylmalate/(R)-2-methylmalate dehydratase large subunit: leuC; 3-isopropylmalate/(R)-2-methylmalate dehydratase small subunit: leuD.
3) (2R,3S)-3-Isopropylmalate => 4-Methyl-2-oxopentanoate. (2R,3S)-3-Isopropylmalate + NAD+ <=> (2S)-2-Isopropyl-3-oxosuccinate + NADH + H+ (R04426, EC 1.1.1.85). Catalysed by 3-isopropylmalate dehydrogenase: leuB (CSING_06205). Then: 4-Methyl-2-oxopentanoate + CO2 <=> (2S)-2-Isopropyl-3-oxosuccinate (R01652). Non-enzymatic.

Isoleucine biosynthesis, pyruvate => 2-oxobutanoate (module M00535, partly present):
1) Pyruvate => (R)-2-Methylmalate. Reaction R07399. No gene is listed for this step.
2) (R)-2-Methylmalate => 2-Methylmaleate. (R)-2-Methylmalate <=> 2-Methylmaleate + H2O (R03896, EC 4.2.1.35). Catalysed by 3-isopropylmalate/(R)-2-methylmalate dehydratase large subunit: leuC; 3-isopropylmalate/(R)-2-methylmalate dehydratase small subunit: leuD.
3) 2-Methylmaleate => D-erythro-3-Methylmalate. 2-Methylmaleate + H2O <=> D-erythro-3-Methylmalate (R03898, EC 4.2.1.35). Catalysed by 3-isopropylmalate/(R)-2-methylmalate dehydratase large subunit: leuC; 3-isopropylmalate/(R)-2-methylmalate dehydratase small subunit: leuD.
4) D-erythro-3-Methylmalate => 2-Oxobutanoate. 2-Oxobutanoate + CO2 + NADH + H+ <=> D-erythro-3-Methylmalate + NAD+ (R00994, EC 1.1.1.85). Catalysed by 3-isopropylmalate dehydrogenase: leuB.

Further reactions:
- L-Threonine => 2-Oxobutanoate. L-Threonine <=> 2-Oxobutanoate + Ammonia (R00996, EC 4.3.1.19). Catalysed by threonine dehydratase: ilvA (CSING_08880).
- 3-Methyl-2-oxobutanoic acid <=> L-Valine. L-Valine + Pyruvate <=> 3-Methyl-2-oxobutanoic acid + L-Alanine (R01215, EC 2.6.1.66). Catalysed by alanine-synthesizing transaminase: aspC (CSING_12170).
- L-Leucine <=> 4-Methyl-2-oxopentanoate. L-Leucine + 2-Oxoglutarate <=> 4-Methyl-2-oxopentanoate + L-Glutamate (R01090, EC 2.6.1.42). Catalysed by branched-chain amino acid aminotransferase: ilvE.

Compounds on the reference map, across all species:
Pyruvate; Acetyl-CoA; 2-Oxobutanoate; L-Leucine; 3-Methyl-2-oxobutanoic acid; L-Valine; L-Threonine; 4-Methyl-2-oxopentanoate; L-Isoleucine; (S)-3-Methyl-2-oxopentanoic acid; 2-Methylmaleate; alpha-Isopropylmalate; (R)-2-Methylmalate; 2-Isopropylmaleate; 3-Hydroxy-3-methyl-2-oxobutanoic acid; (2S)-2-Isopropyl-3-oxosuccinate; (R)-2,3-Dihydroxy-3-methylbutanoate; (2R,3S)-3-Isopropylmalate; (S)-2-Aceto-2-hydroxybutanoate; (R)-2,3-Dihydroxy-3-methylpentanoate; (S)-2-Acetolactate; D-erythro-3-Methylmalate; (R)-3-Hydroxy-3-methyl-2-oxopentanoate

Modules complete in this genome:
- Valine/isoleucine biosynthesis, pyruvate => valine / 2-oxobutanoate => isoleucine (M00019)
- Isoleucine biosynthesis, threonine => 2-oxobutanoate => isoleucine (M00570)
- Leucine biosynthesis, 2-oxoisovalerate => 2-oxoisocaproate (M00432)

Related pathways:
- Glycine, serine and threonine metabolism; Valine, leucine and isoleucine degradation; Pyruvate metabolism
